Porphyrin and chlorophyll metabolism in Caldicellulosiruptor kronotskyensis (strain DSM 18902 / VKM B-2412 / 2002)
Subsystem of Path2Models BMID000000141837, a genome-scale metabolic model of Caldicellulosiruptor kronotskyensis (strain DSM 18902 / VKM B-2412 / 2002). It holds 26 reactions and 25 genes.
The model assigns no subsystems; reactions are grouped by the KEGG pathway of their KEGG reaction, so a group may be only a fragment of its pathway. Arrows are two-way because the pipeline did not curate directions.

- bis(beta-glucosyluronate)bilirubin + 2 H2O + 3 AH2 ⇌ 2 D-glucopyranuronate + 3 an oxidized electron acceptor + D-Urobilinogen in the intracellular. Bilirubin beta-diglucuronide glucuronosohydrolase (EC 1.-.-.-, 3.2.1.31), encoded by Calkro_0120.
- 4 H(+) + uroporphyrinogen I ⇌ 4 CO(2) + coproporphyrinogen I in the intracellular. Uroporphyrinogen I carboxy-lyase (EC 4.1.1.37), encoded by Calkro_1805 or MetaCyc_GI5C_295_MONOMER.
- 2 CO(2) + 2 5'-deoxyadenosine + protoporphyrinogen(2-) + 2 L-methionine zwitterion ⇌ 2 S-adenosyl-L-methionine + coproporphyrinogen III(4-) in the intracellular. coproporphyrinogen-III:S-adenosyl-L-methionine oxidoreductase(decarboxylating) (EC 1.3.99.22), encoded by Calkro_0744 or Calkro_1160 or MetaCyc_GI5C_1192_MONOMER.
- H(+) + 2 S-adenosyl-L-homocysteine + dihydrosirohydrochlorin ⇌ 2 S-adenosyl-L-methionine + uroporphyrinogen III(8-) in the intracellular. S-adenosyl-L-methionine:uroporphyrin-III C-methyltransferase (EC 2.1.1.107), encoded by Calkro_1500.
- S-adenosyl-L-homocysteine + magnesium-protoporphyrin IX 13-monomethyl ester ⇌ S-adenosyl-L-methionine + Mg-protoporphyrin in the intracellular. S-adenosyl-L-methionine:magnesium-protoporphyrin-IX O-methyltransferase (EC 2.1.1.11), no gene assigned.
- H2O + ATP + Mg(2+) + Protoporphyrin ⇌ 3 H(+) + ADP + phosphate + Mg-protoporphyrin in the intracellular. Magnesium-protoporphyrin IX chelatase (EC 6.6.1.1), encoded by MetaCyc_GI5C_459_MONOMER.
- 4 H(+) + uroporphyrinogen III(8-) ⇌ 4 CO(2) + coproporphyrinogen III(4-) in the intracellular. Uroporphyrinogen-III carboxy-lyase (EC 4.1.1.37), encoded by Calkro_1805 or MetaCyc_GI5C_295_MONOMER.
- 2 H(+) + dioxygen + coproporphyrinogen III(4-) ⇌ 2 CO(2) + 2 H2O + protoporphyrinogen(2-) in the intracellular. Coproporphyrinogen:oxygen oxidoreductase(decarboxylating) (EC 1.3.3.3), encoded by Calkro_0744 or Calkro_1160.
- 3 hydrogen peroxide + Protoporphyrin ⇌ protoporphyrinogen(2-) + 3 dioxygen in the intracellular. protoporphyrinogen-IX:oxygen oxidoreductase (EC 1.3.3.4), no gene assigned.
- 4 H(+) + 4 Fe(2+) + dioxygen ⇌ 4 Fe(3+) + 2 H2O in the intracellular. Fe(II):oxygen oxidoreductase (EC 1.16.3.1), encoded by Calkro_0710 or MetaCyc_GI5C_728_MONOMER.
- H2O + NADP(+) + 131-hydroxy-magnesium-protoporphyrin IX 13-monomethyl ester ⇌ H(+) + dioxygen + NADPH + magnesium-protoporphyrin IX 13-monomethyl ester in the intracellular. magnesium-protoporphyrin-IX 13-monomethyl ester,NADPH:oxygen oxidoreductase (hydroxylating) (EC 1.14.13.81), no gene assigned.
- 2 H2O + NADP(+) + 131-oxo-magnesium-protoporphyrin IX 13-monomethyl ester ⇌ H(+) + dioxygen + NADPH + 131-hydroxy-magnesium-protoporphyrin IX 13-monomethyl ester in the intracellular. magnesium-protoporphyrin-IX 13-monomethyl ester,NADPH:oxygen oxidoreductase (hydroxylating) (EC 1.14.13.81), no gene assigned.
- 2 H2O + NADP(+) + divinyl protochlorophyllide a ⇌ H(+) + dioxygen + NADPH + 131-oxo-magnesium-protoporphyrin IX 13-monomethyl ester in the intracellular. magnesium-protoporphyrin-IX 13-monomethyl ester,NADPH:oxygen oxidoreductase (hydroxylating) (EC 1.14.13.81), no gene assigned.
- H2O + uroporphyrinogen III(8-) ⇌ preuroporphyrinogen(8-) in the intracellular. Hydroxymethylbilane hydro-lyase(cyclizing) (EC 4.2.1.75), encoded by Calkro_1500.
- H2O + 4 porphobilinogen(1-) ⇌ 4 NH4(+) + preuroporphyrinogen(8-) in the intracellular. porphobilinogen:(4-[2-carboxyethyl]-3-[carboxymethyl]pyrrol-2-yl)methyltransferase (hydrolysing) (EC 2.5.1.61, 4.2.1.24, 4.3.1.8), encoded by Calkro_1501.
- H(+) + 2 H2O + porphobilinogen(1-) ⇌ 2 5-aminolevulinate in the intracellular. 5-aminolevulinate hydro-lyase (adding 5-aminolevulinate and cyclizing; porphobilinogen-forming) (EC 4.2.1.24), encoded by Calkro_1499 or MetaCyc_GI5C_1540_MONOMER.
- 5-aminolevulinate ⇌ (S)-4-amino-5-oxopentanoic acid zwitterion in the intracellular. (S)-4-Amino-5-oxopentanoate 4,5-aminomutase (EC 5.4.3.8), encoded by Calkro_1498 or MetaCyc_GI5C_1539_MONOMER.
- H(+) + NADPH + L-glutamyl-tRNA(Glu) ⇌ (S)-4-amino-5-oxopentanoic acid zwitterion + NADP(+) + tRNA(Glu) in the intracellular. L-glutamate-semialdehyde: NADP+ oxidoreductase(L-glutamyl-tRNA(Glu)-forming) (EC 1.2.1.70), encoded by Calkro_1503 or MetaCyc_GI5C_1544_MONOMER.
- H(+) + NADPH + monovinyl protochlorophyllide a ⇌ NADP(+) + chlorophyllide a in the intracellular. Chlorophyllide-a:NADP+ 7,8-oxidoreductase (EC 1.3.1.33), no gene assigned.
- reduced ferredoxin + 2 ATP + chlorophyllide a ⇌ oxidized ferredoxin + 2 ADP + 2 phosphate + monovinyl protochlorophyllide a in the intracellular. ATP-dependent ferredoxin:protochlorophyllide-a 7,8-oxidoreductase (EC 1.3.7.7), no gene assigned.
- H(+) + NADPH + divinyl protochlorophyllide a ⇌ NADP(+) + monovinyl protochlorophyllide a in the intracellular. chlorophyllide-a:NADP+ oxidoreductase (EC 1.3.1.33, 1.3.1.75), no gene assigned.
- ATP + L-glutamate + tRNA(Glu) ⇌ diphosphate(3-) + AMP + L-glutamyl-tRNA(Glu) in the intracellular. L-glutamate:tRNA(Glu) ligase (AMP-forming) (EC 6.1.1.17, 6.1.1.24), encoded by Calkro_1732 or Calkro_0391 or MetaCyc_GI5C_402_MONOMER or MetaCyc_GI5C_1775_MONOMER.
- H(+) + 2 H(+) + siroheme ⇌ Fe(2+) + sirohydrochlorin in the intracellular. S-Adenosyl-L-methionine:uroporphyrin-III C-methyltransferase (EC 4.99.1.4), encoded by Calkro_1502 or MetaCyc_GI5C_1541_MONOMER.
- 2 H(+) + heme b ⇌ Fe(2+) + Protoporphyrin in the intracellular. protoheme ferro-lyase (protoporphyrin-forming) (EC 4.99.1.1), no gene assigned.
- H(+) + NADH(2-) + sirohydrochlorin ⇌ NAD(+) + dihydrosirohydrochlorin in the intracellular. S-Adenosyl-L-methionine:uroporphyrin-III C-methyltransferase (EC 1.3.1.76, 2.1.1.107), encoded by Calkro_1502.
- 2 H2O + 2 ATP + 2 L-glutamine zwitterion + hydrogenobyrinate ⇌ 2 H(+) + 2 ADP + 2 L-glutamate + 2 phosphate + hydrogenobyrinate a,c-diamide in the intracellular. R05224 (EC 6.3.5.9), encoded by MetaCyc_GI5C_499_MONOMER or MetaCyc_GI5C_2629_MONOMER.